Organism: Brassica rapa
Source: MapMan bin assignment (PLAZA 5.0)

Genes assigned to this bin (1):
- BraA02t07619Z

MapMan bin: Amino acid metabolism > amino acid racemization > PLP-dependent serine racemase
Identifier: 4.3.1
Parent bin: Amino acid metabolism > amino acid racemization
